Terpenoid backbone biosynthesis - Microbulbifer sp. THAF38
KEGG pathway mict00900
Organism: Microbulbifer sp. THAF38 (Prokaryotes > Bacteria > other Gammaproteobacteria > Microbulbifer)
Genes are placed on KEGG's reference pathway by orthology. The organism may not use every step.
Class: Metabolism > Metabolism of terpenoids and polyketides

C5 isoprenoid biosynthesis, non-mevalonate pathway (module M00096, partly present)
1) D-Glyceraldehyde 3-phosphate + Pyruvate <=> 1-Deoxy-D-xylulose 5-phosphate. Pyruvate + D-Glyceraldehyde 3-phosphate <=> 1-Deoxy-D-xylulose 5-phosphate + CO2 (R05636, EC 2.2.1.7). Catalysed by 1-deoxy-D-xylulose-5-phosphate synthase: dxs (FIU95_17715).
2) 1-Deoxy-D-xylulose 5-phosphate => 2-C-Methyl-D-erythritol 4-phosphate. 2-C-Methyl-D-erythritol 4-phosphate + NADP+ <=> 1-Deoxy-D-xylulose 5-phosphate + NADPH + H+ (R05688, EC 1.1.1.267). Catalysed by 1-deoxy-D-xylulose-5-phosphate reductoisomerase: dxr (FIU95_06345).
3) 2-C-Methyl-D-erythritol 4-phosphate => 4-(Cytidine 5'-diphospho)-2-C-methyl-D-erythritol. 2-C-Methyl-D-erythritol 4-phosphate + CTP <=> 4-(Cytidine 5'-diphospho)-2-C-methyl-D-erythritol + Diphosphate (R05633, EC 2.7.7.60). Catalysed by 2-C-methyl-D-erythritol 4-phosphate cytidylyltransferase: ispD (FIU95_14880).
4) 4-(Cytidine 5'-diphospho)-2-C-methyl-D-erythritol => 2-Phospho-4-(cytidine 5'-diphospho)-2-C-methyl-D-erythritol. 4-(Cytidine 5'-diphospho)-2-C-methyl-D-erythritol + ATP <=> 2-Phospho-4-(cytidine 5'-diphospho)-2-C-methyl-D-erythritol + ADP (R05634, EC 2.7.1.148). Catalysed by 4-diphosphocytidyl-2-C-methyl-D-erythritol kinase: ispE (FIU95_16010).
5) 2-Phospho-4-(cytidine 5'-diphospho)-2-C-methyl-D-erythritol => 2-C-Methyl-D-erythritol 2,4-cyclodiphosphate. 2-Phospho-4-(cytidine 5'-diphospho)-2-C-methyl-D-erythritol <=> 2-C-Methyl-D-erythritol 2,4-cyclodiphosphate + CMP (R05637, EC 4.6.1.12). Catalysed by 2-C-methyl-D-erythritol 2,4-cyclodiphosphate synthase: ispF (FIU95_14875).
6) 2-C-Methyl-D-erythritol 2,4-cyclodiphosphate => 1-Hydroxy-2-methyl-2-butenyl 4-diphosphate. 2-C-Methyl-D-erythritol 2,4-cyclodiphosphate + 2 Reduced ferredoxin <=> 1-Hydroxy-2-methyl-2-butenyl 4-diphosphate + H2O + 2 Oxidized ferredoxin (R08689, EC 1.17.7.1). Catalysed by (E)-4-hydroxy-3-methylbut-2-enyl-diphosphate synthase: ispG (FIU95_04700). Alternatively: 1-Hydroxy-2-methyl-2-butenyl 4-diphosphate + H2O + Oxidized flavodoxin <=> 2-C-Methyl-D-erythritol 2,4-cyclodiphosphate + Reduced flavodoxin (R10859, EC 1.17.7.3). Catalysed by (E)-4-hydroxy-3-methylbut-2-enyl-diphosphate synthase: ispG.
7) 1-Hydroxy-2-methyl-2-butenyl 4-diphosphate => Isopentenyl diphosphate. 1-Hydroxy-2-methyl-2-butenyl 4-diphosphate + 2 Reduced ferredoxin + 2 H+ <=> Isopentenyl diphosphate + 2 Oxidized ferredoxin + H2O (R05884, EC 1.17.7.4). Catalysed by 4-hydroxy-3-methylbut-2-en-1-yl diphosphate reductase: ispH (FIU95_02675).
8) Isopentenyl diphosphate <=> Dimethylallyl diphosphate. Reaction R01123. No gene is listed for this step.

C10-C20 isoprenoid biosynthesis, bacteria (module M00364, partly present)
1) Dimethylallyl diphosphate + Isopentenyl diphosphate => Geranyl diphosphate. Dimethylallyl diphosphate + Isopentenyl diphosphate <=> Diphosphate + Geranyl diphosphate (R01658, EC 2.5.1.1). Catalysed by farnesyl diphosphate synthase: ispA (FIU95_17710).
2) Geranyl diphosphate + Isopentenyl diphosphate => trans,trans-Farnesyl diphosphate. Geranyl diphosphate + Isopentenyl diphosphate <=> Diphosphate + trans,trans-Farnesyl diphosphate (R02003, EC 2.5.1.10). Catalysed by farnesyl diphosphate synthase: ispA.
3) trans,trans-Farnesyl diphosphate + Isopentenyl diphosphate => Geranylgeranyl diphosphate. Reaction R02061. No gene is listed for this step.

Further reactions
  Acetyl-CoA <=> Acetoacetyl-CoA. 2 Acetyl-CoA <=> CoA + Acetoacetyl-CoA (R00238, EC 2.3.1.9). Catalysed by acetyl-CoA C-acetyltransferase: fadA1 (FIU95_09600), thlA (FIU95_15640), fadA3 (FIU95_19260).
  trans-Anhydromevalonate 5-phosphate => Isopentenyl phosphate. trans-Anhydromevalonate 5-phosphate <=> Isopentenyl phosphate + CO2 (R12895, EC 4.1.1.126). Catalysed by flavin prenyltransferase: FIU95_16570.
  1-Hydroxy-2-methyl-2-butenyl 4-diphosphate => Dimethylallyl diphosphate. Dimethylallyl diphosphate + 2 Oxidized ferredoxin + H2O <=> 1-Hydroxy-2-methyl-2-butenyl 4-diphosphate + 2 Reduced ferredoxin + 2 H+ (R08210, EC 1.17.7.4). Catalysed by 4-hydroxy-3-methylbut-2-en-1-yl diphosphate reductase: ispH.
  trans,trans-Farnesyl diphosphate => di-trans,poly-cis-Undecaprenyl diphosphate. trans,trans-Farnesyl diphosphate + 8 Isopentenyl diphosphate <=> di-trans,poly-cis-Undecaprenyl diphosphate + 8 Diphosphate (R06447, EC 2.5.1.31). Catalysed by undecaprenyl diphosphate synthase: ispU (FIU95_06335).
  trans,trans-Farnesyl diphosphate => all-trans-Octaprenyl diphosphate. trans,trans-Farnesyl diphosphate + 5 Isopentenyl diphosphate <=> all-trans-Octaprenyl diphosphate + 5 Diphosphate (R09248, EC 2.5.1.90). Catalysed by octaprenyl-diphosphate synthase: ispB (FIU95_02595).
